Organism: Flavobacterium luteum. Proteins placed by automatic annotation (unreviewed entries).

Member: N-acetylmuramic acid 6-phosphate etherase (EC 4.2.1.126). Genes: murQ (F6464_12895, A0A7J5AA64)
  N-acetyl-D-muramate 6-phosphate + H2O = N-acetyl-D-glucosamine 6-phosphate + (R)-lactate [RHEA:26410]

Pathway: N-acetylmuramate degradation (amino-sugar metabolism) in Flavobacterium luteum.
